Target: Stat1
Organism: Mus musculus (translated from human by orthology)
Identifier: A0A087WSP5

Regulation collected from pathway and interaction resources:
- Jak1 activates Stat1 [BioGRID, CancerCellMap, Cui2007, HINT, HPRD, HPRD-phos, InnateDB, IntAct, KEGG, KEGG-MEDICUS, Kinexus, Li2012, Macrophage, NetPath, PhosphoPoint, PhosphoSite, REACH, RLIMS-P, Reactome, SIGNOR, SPIKE, Sparser, Wang, dbPTM, iPTMnet, phosphoELM; PMID 32953130, 34228987, 35317858, 15284024, 14978237, 15978943, 32123171, 34521819, 34950606, 10918587, 10982844, 11294897, 11839738, 12637327, 12817007, 15322115, 7543024, 7657660, 7690989, 11722592, 10748192, 11152457, 11438544, 7592750, 9355737, 7532278, 11823427, 18989459, 19787091, 20006573, 20035788, 20087684, 21429244, 23257612, 25172371, 25386349, 30373602, 31876380, 7504784, 21576360, 9020188, 14963018, 10022928, 10851062, 11306517, 11418623, 11972023, 12040185, 12093291, 12244150, 12517932, 12759422, 14565860, 14764663, 15261459, 18389480, 18508557, 18941194, 18988627, 19535621, 20169197, 22306691, 23124025, 23331499, 24058793, 24243840, 25297818, 27774606, 29145629, 7510216, 7796299, 8156998, 8232552, 8631301, 8662591, 8662795, 8756628, 9535918, 19088846, 19534553]
- Ifng (Interferon gamma) activates Stat1 [BEL-Large-Corpus, NCI-PID, REACH, RLIMS-P, Sparser, Wang; PMID 10645003, 10707961, 11897494, 11960596, 11972023, 12725866, 14517275, 14978237, 15051500, 17947699, 17986321, 17997851, 18566411, 18950705, 19041714, 19846878, 20087684, 20171739, 21429244, 22162832, 22178447, 22425562, 22823229, 23013371, 23285134, 23352233, 23562842, 23657944, 23840250, 24366643, 24443556, 24608040, 24777831, 25753288, 25950470, 26113305, 26467650, 26677135, 26901336, 26934444, 27378243, 27570112, 28143527, 28430601, 28445952, 29662014, 29751820, 29796172, 29925830, 31201357, 31202985, 31495563, 31678681, 31717492, 31861612, 32290500, 33644712, 33731692, 9454765, 9649436]
- Egfr (Epidermal growth factor receptor) activates Stat1 [ACSN, CancerCellMap, Cui2007, HINT, HPRD, HPRD-phos, InnateDB, IntAct, Li2012, Lit-BM-17, NetPath, PhosphoPoint, PhosphoSite, REACH, RLIMS-P, SIGNOR, SPIKE, Sparser, Wang, iPTMnet, phosphoELM; PMID 11447289, 11997436, 12040186, 14585353, 15173823, 15199124, 15567848, 16488589, 17496910, 19568798, 19615955, 6321473, 12070153, 7657660, 15284024, 24658140, 25402006, 10918587, 11294897, 11839738, 12637327, 12817007, 15322115, 7543024, 7690989, 31980649, 10748192, 10982844, 11152457, 11438544, 7592750, 9355737, 10358079, 23956138, 24797263, 14967450, 22693070]
- Jak2 (Tyrosine-protein kinase JAK2) activates Stat1 [CA1, CancerCellMap, Cui2007, HINT, HPRD, HPRD-phos, InnateDB, KEGG, KEGG-MEDICUS, Macrophage, NetPath, PhosphoPoint, PhosphoSite, REACH, RLIMS-P, SIGNOR, SignaLink3, Sparser, Wang, iPTMnet, phosphoELM; PMID 7504784, 7504785, 15284024, 14978237, 24255956, 10918587, 11152457, 11294897, 11839738, 12637327, 12817007, 15322115, 7543024, 7657660, 7690989, 10748192, 10982844, 11438544, 7592750, 9355737, 7615558, 19508864, 19787091, 21207025, 25535282, 25950470, 30373602, 31506076, 33731692, 21576360, 7888666, 14984365, 18988627, 19834108, 20353823, 21071413, 23331499]
- Kit (Mast/stem cell growth factor receptor Kit) activates Stat1 [ACSN, CancerCellMap, Cui2007, HINT, HPRD, HPRD-phos, InnateDB, LMPID, Lit-BM-17, NetPath, PhosphoPoint, PhosphoSite, SIGNOR, SPIKE, Wang, iPTMnet, phosphoELM; PMID 11447289, 11997436, 12040186, 14585353, 15173823, 15199124, 15567848, 16488589, 17496910, 19568798, 19615955, 6321473, 10358045, 9355737, 10748192, 10918587, 10982844, 11152457, 11294897, 11438544, 11839738, 12637327, 12817007, 15322115, 7543024, 7592750, 7657660, 7690989, 23416972, 25241761, 21135090]
- Tyk2 activates Stat1 [Cui2007, HPRD, HPRD-phos, Kinexus, PhosphoPoint, PhosphoSite, REACH, Reactome, SIGNOR, SPIKE, Sparser, Wang, iPTMnet, phosphoELM; PMID 10918587, 11294897, 11839738, 12637327, 12817007, 15322115, 7543024, 7657660, 7690989, 10748192, 10982844, 11152457, 11438544, 7592750, 9355737, 23257612, 25172371, 31876380, 32694928, 10435617, 14565860, 14764663, 15261459, 18389480, 18988627, 23124025, 23331499, 24243840, 29145629, 8232552, 8780896]
- Fgfr3 activates Stat1 [ACSN, HPRD, HPRD-phos, PhosphoPoint, PhosphoSite, REACH, RLIMS-P, SIGNOR, Wang, iPTMnet, phosphoELM; PMID 11447289, 11997436, 12040186, 14585353, 15173823, 15199124, 15567848, 16488589, 17496910, 19568798, 19615955, 6321473, 10918587, 11294897, 11839738, 12637327, 12817007, 15322115, 7543024, 7657660, 7690989, 10748192, 10982844, 11152457, 11438544, 7592750, 9355737, 19088846, 29030113]
- Fgfr4 activates Stat1 [ACSN, HPRD, HPRD-phos, PhosphoPoint, PhosphoSite, SIGNOR, Wang, iPTMnet, phosphoELM; PMID 11447289, 11997436, 12040186, 14585353, 15173823, 15199124, 15567848, 16488589, 17496910, 19568798, 19615955, 6321473, 10918587, 11294897, 11839738, 12637327, 12817007, 15322115, 7543024, 7657660, 7690989, 10748192, 10982844, 11152457, 11438544, 7592750, 9355737]
- Ifngr1 (Interferon gamma receptor 1) activates Stat1 [HINT, HPRD, InnateDB, IntAct, KEGG, Lit-BM-17, Macrophage, Sparser, Wang; PMID 15780933, 8156998, 8662591, 8910398, 15494521, 7514165, 10848598, 8605876, 7615558, 20171739, 22162832, 23285134, 23352233, 24366643, 24443556, 24608040, 24777831, 26113305, 26934444, 27378243, 28143527, 28445952]
- Prkcd (Protein kinase C delta type) activates Stat1 [BEL-Large-Corpus, HINT, HPRD, HPRD-phos, InnateDB, Macrophage, NCI-PID, PhosphoPoint, PhosphoSite, REACH, Reactome, SIGNOR, Sparser, Wang, iPTMnet, phosphoELM; PMID 11839738, 12817007, 15322115, 11972023, 12637327, 14963018, 18452278, 18669648, 18691976, 20058876, 20068231, 7543024, 7690989, 9355737, 12807916, 95354205, 14550502, 17502367, 18035482, 20159032, 23562842, 24838400]
- Src (Proto-oncogene tyrosine-protein kinase Src) activates Stat1 [BioGRID, CancerCellMap, Cui2007, HPRD, InnateDB, Li2012, NetPath, PhosphoPoint, PhosphoSite, SIGNOR, SPIKE, Wang, iPTMnet, phosphoELM; PMID 9344858, 10358079, 14978237, 10748192, 10918587, 10982844, 11152457, 11294897, 11438544, 11839738, 12637327, 12817007, 15322115, 7543024, 7592750, 7657660, 7690989, 9355737, 16189514]
- Stat1 activates Stat1 [BioGRID, DIP, HINT, HPRD, InnateDB, IntAct, Lit-BM-17, NetPath, SIGNOR, SPIKE; PMID 21914072, 9630226, 18591661, 12923054, 15284440, 15780933, 16007122, 17374731, 8605877, 14704793, 8621447, 10602027, 12070153, 8662591, 8710878, 9535918, 9794795, 19041276]
- Pias1 (E3 SUMO-protein ligase PIAS1) activates (majority of sources) or inhibits Stat1 [Cui2007, HINT, HPRD, InnateDB, Lit-BM-17, MPPI, Reactome, SIGNOR, SPIKE, Wang; PMID 10805787, 12171910, 19136629, 9724754, 12855578, 11257227, 17371985, 18566411, 25241761, 14699505, 23663276, 11709556, 18031232, 18988627, 23331499, 29145629]
- Ifnb1 (Interferon beta) activates Stat1 [REACH, Sparser, Wang; PMID 12068083, 17488182, 19174562, 22194884, 22816309, 23352233, 23933255, 24166946, 25885435, 25892232, 26353965, 30791439, 32244308, 32351706, 34248923]
- Lck (Proto-oncogene tyrosine-protein kinase LCK) activates Stat1 [HPRD, HPRD-phos, PhosphoPoint, PhosphoSite, Wang, iPTMnet, phosphoELM; PMID 10918587, 11294897, 11839738, 12637327, 12817007, 15322115, 7543024, 7657660, 7690989, 10748192, 10982844, 11152457, 11438544, 7592750, 9355737]
- Camk2g (Calcium/calmodulin-dependent protein kinase type II subunit gamma) activates Stat1 [HPRD, HPRD-phos, PhosphoPoint, PhosphoSite, SIGNOR, Wang, iPTMnet, phosphoELM; PMID 11839738, 11972023, 12637327, 14963018, 15322115, 18452278, 18669648, 18691976, 20058876, 20068231, 7543024, 7690989, 9355737, 95354205]
- Cdk8 (Cyclin-dependent kinase 8) activates Stat1 [PhosphoSite, REACH, RLIMS-P, SIGNOR, Sparser, iPTMnet; PMID 23352233, 24069555, 24088064, 24139904, 26182352, 28139375, 28448849, 28805801, 29239838, 31248103, 31495563, 31552016, 31717492, 34155388]
- Erbb2 (Receptor tyrosine-protein kinase erbB-2) acts on Stat1 [ACSN, DOMINO, Lit-BM-17, PhosphoPoint, SPIKE; PMID 11447289, 11997436, 12040186, 14585353, 15173823, 15199124, 15567848, 16488589, 17496910, 19568798, 19615955, 6321473, 16273093, 25241761]
- Pdgfrb (Platelet-derived growth factor receptor beta) activates Stat1 [ACSN, HPRD, PhosphoPoint, Wang; PMID 11447289, 11997436, 12040186, 14585353, 15173823, 15199124, 15567848, 16488589, 17496910, 19568798, 19615955, 6321473, 8549654, 9484840]
- Rps6ka5 (Ribosomal protein S6 kinase alpha-5) acts on Stat1 [HPRD, HPRD-phos, PhosphoPoint, PhosphoSite, REACH, iPTMnet, phosphoELM; PMID 11839738, 11972023, 12637327, 14963018, 15322115, 18452278, 18669648, 18691976, 20058876, 20068231, 7543024, 7690989, 9355737, 95354205]
- A0A0R4J0A4 acts on Stat1 [ACSN, HPRD, InnateDB, PhosphoPoint; PMID 11447289, 11997436, 12040186, 14585353, 15173823, 15199124, 15567848, 16488589, 17496910, 19568798, 19615955, 6321473, 15703780]
- Pdgfra (Platelet-derived growth factor receptor alpha) activates Stat1 [ACSN, Cui2007, HPRD, PhosphoPoint, Wang; PMID 11447289, 11997436, 12040186, 14585353, 15173823, 15199124, 15567848, 16488589, 17496910, 19568798, 19615955, 6321473, 9484840]
- Ephb2 (Ephrin type-B receptor 2) activates Stat1 [ACSN, KEGG; PMID 11447289, 11997436, 12040186, 14585353, 15173823, 15199124, 15567848, 16488589, 17496910, 19568798, 19615955, 6321473]
- Fgfr1 (Fibroblast growth factor receptor 1) activates Stat1 [ACSN, Wang; PMID 11447289, 11997436, 12040186, 14585353, 15173823, 15199124, 15567848, 16488589, 17496910, 19568798, 19615955, 6321473]
- Fgfr2 activates Stat1 [ACSN, Wang; PMID 11447289, 11997436, 12040186, 14585353, 15173823, 15199124, 15567848, 16488589, 17496910, 19568798, 19615955, 6321473]
- Mapk14 (Mitogen-activated protein kinase 14) activates Stat1 [CA1, Cui2007, HPRD, NCI-PID, PhosphoPoint, PhosphoSite, RLIMS-P, SIGNOR, SignaLink3, Wang, dbPTM, iPTMnet, phosphoELM; PMID 10201984, 11226159, 17502367, 25950470, 23331499, 15322115, 17897103, 18669648, 18691976, 19690332, 7543024]
- Mapk3 (Mitogen-activated protein kinase 3) acts on Stat1 [HPRD, PhosphoSite, REACH, Sparser, iPTMnet, phosphoELM; PMID 10792030, 16799645, 28422713, 31988137, 33727660, 33747209, 33811809, 34626802, 9153303, 10645003, 14963018]
- Crebbp acts on Stat1 [BioGRID, CA1, Cui2007, HINT, HPRD, InnateDB, Wang, iPTMnet; PMID 15894584, 8986769, 8848048, 9037008, 9773981, 15695802, 16481475, 25451029, 10848577]
- Cyld (Ubiquitin carboxyl-terminal hydrolase CYLD) inhibits Stat1 [NCI-PID, Wang; PMID 10848577, 12917689, 12917690, 12917691, 16543241, 16603398, 8565075, 8612133, 9915703]
- Ptpn2 (Tyrosine-protein phosphatase non-receptor type 2) inhibits (majority of sources) or activates Stat1 [BioGRID, DEPOD, HPRD, InnateDB, Macrophage, NCI-PID, Reactome, SIGNOR, SPIKE, SignaLink3, Wang; PMID 19171783, 12138178, 12171910, 12923054, 14600148, 16431927, 15780598, 19737086, 23331499]
- Ptpn11 (Tyrosine-protein phosphatase non-receptor type 11) activates (majority of sources) or inhibits Stat1 [DEPOD, HINT, HPRD, HPRD-phos, InnateDB, Reactome, SIGNOR, SignaLink3, Wang; PMID 12270932, 18832710, 27229929, 10022928, 8524272, 18508557, 18988627, 23331499]
- Ikbke (Inhibitor of nuclear factor kappa-B kinase subunit epsilon) activates Stat1 [KEGG, REACH, SIGNOR, Sparser, iPTMnet; PMID 17502367, 22520844, 24058806, 24065129, 24416652, 29186193, 30791439]
- Eif2ak2 (Interferon-induced, double-stranded RNA-activated protein kinase) activates (majority of sources) or inhibits Stat1 [BioGRID, HINT, HPRD, PhosphoPoint, REACH, RLIMS-P, SPIKE, SignaLink3, Sparser, Wang, iPTMnet; PMID 11278865, 12954221, 9135145, 16516295, 23597922, 10637230]
- Tnf (Tumor necrosis factor) acts on Stat1 [REACH, Sparser, Wang; PMID 14516727, 19393330, 20173389, 28676732, 31717492, 31900460]
- Jak3 activates Stat1 [HPRD, KEGG-MEDICUS, PhosphoSite, TCRcuration, Wang, iPTMnet, phosphoELM; PMID 11406370, 12495636, 23109003, 23331499, 9535918]
- Tp53 (Cellular tumor antigen p53) acts on Stat1 [HINT, InnateDB, REACH, SPIKE; PMID 14602726, 17346710, 15217838, 17992189, 31506076]
- Abl1 (Tyrosine-protein kinase ABL1) activates Stat1 [REACH, SIGNOR, SPIKE; PMID 33644712, 17992189, 20841568, 8940193]
- Egf (Pro-epidermal growth factor) activates Stat1 [BEL-Large-Corpus, REACH, Sparser, Wang; PMID 19168569, 22162832, 28542650, 31717492]
- Mtor (Serine/threonine-protein kinase mTOR) acts on Stat1 [InnateDB, Lit-BM-17, REACH, Sparser; PMID 12807916, 19553685, 25241761, 27966526]
- Ptk2 (Focal adhesion kinase 1) activates Stat1 [HINT, HPRD, Lit-BM-17, PhosphoPoint, SPIKE, Wang; PMID 11278462, 20576130, 25241761, 16189514]
- Ifnar2 (Interferon alpha/beta receptor 2) activates Stat1 [HINT, HPRD, InnateDB, Wang; PMID 11301323, 32123171, 9121453]
- Nmi (N-myc-interactor) activates Stat1 [HPRD, SPIKE; PMID 9989503, 16189514, 17085014]
- Osm (Oncostatin-M) activates Stat1 [REACH, Sparser, Wang; PMID 25986861, 28560754, 32864202]
- Parp9 (Protein mono-ADP-ribosyltransferase PARP9) acts on Stat1 [BioGRID, REACH, Sparser; PMID 23487038, 24886089, 26654227]
- Akt1 (RAC-alpha serine/threonine-protein kinase) acts on Stat1 [CancerCellMap, HPRD, NetPath, PhosphoPoint; PMID 15284024, 17660512]
- Bmx (Cytoplasmic tyrosine-protein kinase BMX) acts on Stat1 [HPRD, PhosphoPoint, SPIKE; PMID 9373245, 16189514]
- Ets1 (Protein C-ets-1) activates Stat1 [SPIKE; PMID 15996661, 19935876]
- Ifna1 (Interferon alpha-1) activates Stat1 [RLIMS-P, Sparser, Wang; PMID 22306001, 22435755]
- Ifna11 (Interferon alpha-11) activates Stat1 [RLIMS-P, Sparser, Wang; PMID 22306001, 22435755]
- Ifna12 (Interferon alpha-12) activates Stat1 [RLIMS-P, Sparser, Wang; PMID 22306001, 22435755]
- Ifna13 (Interferon alpha-13) activates Stat1 [RLIMS-P, Sparser, Wang; PMID 22306001, 22435755]
- Ifna14 activates Stat1 [RLIMS-P, Sparser, Wang; PMID 22306001, 22435755]
- Ifna15 activates Stat1 [RLIMS-P, Sparser, Wang; PMID 22306001, 22435755]
- Ifna16 activates Stat1 [RLIMS-P, Sparser, Wang; PMID 22306001, 22435755]
- Ifna2 activates Stat1 [RLIMS-P, Sparser, Wang; PMID 22306001, 22435755]
- Ifna4 (Interferon alpha-4) activates Stat1 [RLIMS-P, Sparser, Wang; PMID 22306001, 22435755]
- Ifna5 activates Stat1 [RLIMS-P, Sparser, Wang; PMID 22306001, 22435755]
- Ifna6 activates Stat1 [RLIMS-P, Sparser, Wang; PMID 22306001, 22435755]
- Ifna7 activates Stat1 [RLIMS-P, Sparser, Wang; PMID 22306001, 22435755]
- Ifna9 (Interferon alpha-9) activates Stat1 [RLIMS-P, Sparser, Wang; PMID 22306001, 22435755]
- Ifnab activates Stat1 [RLIMS-P, Sparser, Wang; PMID 22306001, 22435755]
- Il13 (Interleukin-13) activates Stat1 [REACH, Sparser, Wang; PMID 20861348, 30291166]
- Il27ra (Interleukin-27 receptor subunit alpha) activates Stat1 [HPRD, KEGG, SPIKE, Wang; PMID 12734330, 16189514]
- Il2rb (Interleukin-2 receptor subunit beta) activates Stat1 [HPRD, NetPath, SPIKE, Wang; PMID 10602027, 16189514]
- Il2rg (Cytokine receptor common subunit gamma) activates Stat1 [HPRD, SPIKE, Wang; PMID 11418623, 16189514]
- Kdr (Vascular endothelial growth factor receptor 2) acts on Stat1 [HPRD, InnateDB, PhosphoPoint; PMID 10961983, 15703780]
- Lif (Leukemia inhibitory factor) activates Stat1 [REACH, Wang; PMID 23122949, 28430601]
- Mapk1 (Mitogen-activated protein kinase 1) activates Stat1 [InnateDB, KEGG, RLIMS-P, iPTMnet; PMID 7569900, 18378670]
- Mapk8 activates Stat1 [REACH, SIGNOR, SPIKE, iPTMnet; PMID 14963018, 24913968]
- Pias2 (E3 SUMO-protein ligase PIAS2) inhibits Stat1 [InnateDB, REACH, Wang; PMID 12764129, 28471454]
- Pias4 (E3 SUMO-protein ligase PIAS4) inhibits (majority of sources) or activates Stat1 [SIGNOR, SPIKE, SignaLink3, Wang; PMID 11248056, 23331499]
- Prmt1 (Protein arginine N-methyltransferase 1) inhibits Stat1 [HPRD, HPRD-phos, Wang; PMID 11257227, 12171910]
- Rac2 acts on Stat1 [HPRD, REACH; PMID 15494521, 28139375]
- Ret (Proto-oncogene tyrosine-protein kinase receptor Ret) activates Stat1 [Li2012, REACH, SIGNOR; PMID 15297606, 27994058]
- Sgk1 (Serine/threonine-protein kinase Sgk1) activates Stat1 [REACH, SIGNOR; PMID 19609277, 30382187]
- Ano9 (Anoctamin-9) activates Stat1 [SPIKE; PMID 17992189]
- Atr acts on Stat1 [SPIKE; PMID 17478428]
- Camk2b activates Stat1 [SIGNOR, Wang, iPTMnet; PMID 17502367]
- Chuk activates Stat1 [SIGNOR; PMID 27992555]
- Cxcr4 activates Stat1 [HPRD, Wang; PMID 10506573]
- Fyn (Tyrosine-protein kinase Fyn) acts on Stat1 [HPRD, PhosphoPoint; PMID 9804857]
- Ifnl2 (Interferon lambda-2) activates Stat1 [REACH, Wang; PMID 28659914]
- Ifnl3 (Interferon lambda-3) activates Stat1 [REACH, Wang; PMID 28659914]
- Il10 (Interleukin-10) activates Stat1 [REACH, Wang; PMID 25762897]
- Il27 (Interleukin-27 subunit alpha) activates Stat1 [Sparser, Wang; PMID 26168835]
- Il6 (Interleukin-6) activates Stat1 [Sparser, Wang; PMID 17997851]
- Il6st (Interleukin-6 receptor subunit beta) inhibits Stat1 [NetPath, Wang; PMID 8662591]
- Mapk9 (Mitogen-activated protein kinase 9) activates Stat1 [SPIKE, iPTMnet; PMID 14963018]
- Setd2 (Histone-lysine N-methyltransferase SETD2) activates Stat1 [SIGNOR; PMID 28753426]
- Socs3 (Suppressor of cytokine signaling 3) inhibits Stat1 [Reactome, Wang; PMID 12754505]
- Sumo1 (Small ubiquitin-related modifier 1) acts on Stat1 [HPRD-phos, iPTMnet; PMID 12855578]
- Syk (Tyrosine-protein kinase SYK) acts on Stat1 [HPRD, PhosphoPoint, PhosphoSite; PMID 15467722]
- Tek activates Stat1 [SIGNOR, Sparser; PMID 18401423]
- Tlr9 (Toll-like receptor 9) activates Stat1 [REACH, Wang; PMID 25812014]
- Trim28 (Transcription intermediary factor 1-beta) activates (majority of sources) or inhibits Stat1 [BioGRID, InnateDB, SPIKE; PMID 18381204]
- Signalling regulators without a cited paper, each acts on Stat1: Acvr1, Tgfbr1 [PhosphoPoint]; Csnk2a1 [HPRD, PhosphoSite, iPTMnet, phosphoELM]; Ikbkb [PhosphoSite]
- Signalling regulators without a cited paper, each activates Stat1: Ar, Gab2, Soat1 [Cui2007, Wang]; Calm1, Camk2a, Csf3, Cxcl12, Dkk3, Ebi3, Epor, Fgf1, Fgf10, Fgf11, Fgf12, Fgf13, Fgf14, Fgf15, Fgf16, Fgf17, Fgf18, Fgf2, Fgf20, Fgf21, Fgf22, Fgf23, Fgf3, Fgf4, Fgf5, Fgf6, Fgf7, Fgf8, Fgf9, Gh1, H2-T23, Igfbp3, Il10ra, Il12a, Il12b, Il12rb1, Il12rb2, Il2, Il22, Il22b, Il22ra1, Il23a, Il23r, Il2ra, Irf6, Lyn, Mapk12, Mapk13, Mpl, Pdgfb, Pdgfd, Ptgir, Sdc2, Thpo [Wang]; Mapk11 [Wang, iPTMnet]
- Signalling regulators without a cited paper, each inhibits Stat1: Ccnd1, Pias3, Spi1 [Wang]; Cish [KEGG, Wang]; Gpsm3, Socs4 [KEGG]; Ptpru [Cui2007, Wang]
- Stat1 induces transcription of Stat1 [ENCODE-proximal, ExTRI, PAZAR, ReMap, TFactS, TRRD, DoRothEA confidence A; PMID 11390994, 12223098, 12388243, 16782051, 17558024, 20063384, 20110463, 20600850, 22482967, 22517765, 22693070, 22805310, 22808166, 23598529, 24478085, 8509377, 9858567, 17558387]
- Pias1 (E3 SUMO-protein ligase PIAS1) induces transcription of Stat1 [TRRUST; PMID 17940994, 19136629]
- Atf3 (Cyclic AMP-dependent transcription factor ATF-3) induces transcription of Stat1 [ExTRI, GEREDB, NTNU.Curated; PMID 20600850]
- Bhlhe40 (Class E basic helix-loop-helix protein 40) represses transcription of Stat1 [ExTRI, NTNU.Curated; PMID 16878149]
- Brca1 (Breast cancer type 1 susceptibility protein homolog) induces transcription of Stat1 [TRRUST; PMID 17374731]
- Creb5 represses transcription of Stat1 [SIGNOR, TRRUST, DoRothEA confidence D; PMID 21132541]
- Dot1l (Histone-lysine N-methyltransferase, H3 lysine-79 specific) induces transcription of Stat1 [GOA; PMID 22002246]
- E2f4 (Transcription factor E2F4) regulates transcription of Stat1 [HTRIdb, PAZAR, ReMap, DoRothEA confidence B; PMID 17531812]
- Egf (Pro-epidermal growth factor) regulates transcription of Stat1 [TRRUST; PMID 11939722]
- Ets1 (Protein C-ets-1) induces transcription of Stat1 [ExTRI, NTNU.Curated, PAZAR, DoRothEA confidence D; PMID 15996661]
- Foxp3 (Forkhead box protein P3) regulates transcription of Stat1 [HTRIdb; PMID 20554955]
- Gtf3a (Transcription factor IIIA) induces transcription of Stat1 [TRRUST, DoRothEA confidence D; PMID 12364590]
- Ikzf1 represses transcription of Stat1 [ExTRI, NTNU.Curated; PMID 19124715]
- Irf1 (Interferon regulatory factor 1) induces transcription of Stat1 [ARACNe-GTEx, HTRI, HTRIdb, KEGG, ReMap, DoRothEA confidence B; PMID 11909852]
- Irf8 (Interferon regulatory factor 8) represses transcription of Stat1 [ExTRI, NTNU.Curated; PMID 22805310]
- Irf9 induces transcription of Stat1 [NTNU.Curated; PMID 23598529]
- Mcm5 (DNA replication licensing factor MCM5) regulates transcription of Stat1 [TRRUST; PMID 11248027]
- Nr3c1 (Glucocorticoid receptor) represses transcription of Stat1 [TRRUST, DoRothEA confidence D; PMID 17016446]
- Rara (Retinoic acid receptor alpha) represses transcription of Stat1 [ExTRI, NTNU.Curated; PMID 21768647]
- Rela (Transcription factor p65) induces transcription of Stat1 [ReMap, TRRUST, DoRothEA confidence B; PMID 25040843]
- Snai2 (Zinc finger protein SNAI2) induces transcription of Stat1 [ExTRI, NTNU.Curated; PMID 21645238]
- Tp53 (Cellular tumor antigen p53) induces transcription of Stat1 [RegNetwork, TRED, TRRUST, DoRothEA confidence A; PMID 12364590]
- Trim24 (Transcription intermediary factor 1-alpha) represses transcription of Stat1 [NTNU.Curated; PMID 21768647]
- Znf148 (Zinc finger protein 148) induces transcription of Stat1 [ExTRI, GEREDB, NTNU.Curated; PMID 14654702]
- Transcription factors without a cited paper, each regulates transcription of Stat1: Esr1, Fos [KEGG, PAZAR, DoRothEA confidence D]
- Binding partners, no direction known: Actn4 [SPIKE; PMID 20936779]; Brca1 [HINT, HPRD, Lit-BM-17, SPIKE; PMID 10792030, 17374731, 16713569]; Dctn1 [SPIKE; PMID 20936779]; Ddb1 [InnateDB, Lit-BM-17; PMID 21988832]; Eif1ad [HPRD, IntAct, SPIKE; PMID 16189514, 25416956]; Ep300 [BioGRID, HPRD, InnateDB, Wang; PMID 34112215, 15824515, 8986769, 9843502, 18566411]; Fancc [BioGRID, HINT, HPRD, InnateDB, Lit-BM-17; PMID 11520787, 10848598, 14499622]; Fos [HPRD, InnateDB, Lit-BM-17; PMID 12788789, 25241761]; Gfap [SPIKE; PMID 20936779]; Gpsm3 [KEGG]; Hsf1 [HPRD, SPIKE; PMID 9880553, 16189514]; Hsp90ab1 [SPIKE; PMID 20936779]; Igfals [KEGG]; Ins1 [KEGG]; Ins2 [KEGG]; Kpna1 [HINT, HPRD, InnateDB, IntAct, SPIKE; PMID 10964507, 12048190, 16298512, 17596301, 26966684, 12740372, 16713569]; Kpna6 [HINT, HPRD, InnateDB; PMID 16298512, 26966684]; Lhcgr [KEGG]; Lmo2 [HPRD, SPIKE; PMID 16189514]; Mcm3 [HPRD, SPIKE; PMID 9843502, 16189514]; Mcm5 [HINT, HPRD, SPIKE; PMID 11248027, 9843502, 16189514]; Mdk [HPRD, SPIKE; PMID 9452495, 16713569]; Plec [Cui2007, Wang]; Plscr1 [Cui2007, Wang]; Prlr [KEGG]; Rack1 [HPRD, SPIKE; PMID 11301323, 16189514]; Rpain [KEGG]; Rxra [InnateDB, Lit-BM-17; PMID 21988832]; Shank1 [SPIKE; PMID 20936779]; Sptan1 [HINT, SPIKE; PMID 26966684, 20936779]
- Binding partners, no direction known: Stat4 [BioGRID, HINT; PMID 21826217, 33961781]; Stat5a [CancerCellMap, Cui2007, HPRD, InnateDB, NetPath, SPIKE, Wang; PMID 10358045]; Stat5b [CancerCellMap, Cui2007, HPRD, InnateDB, NetPath, SPIKE, Wang; PMID 10358045]; Tnfrsf1a [CancerCellMap, HPRD, SPIKE, Wang; PMID 10848577, 12748169, 16189514]; Tnfrsf1b [CancerCellMap, HPRD, NetPath, SPIKE, Wang; PMID 10848577]; Tradd [CancerCellMap, HPRD, NetPath, SPIKE, Wang; PMID 10848577]; Ube2i [HPRD, InnateDB, SPIKE; PMID 12356736, 12764129, 16713569]